A KEGG organism pathway
Organism: Paenarthrobacter nicotinovorans (Prokaryotes > Bacteria > Actinomycetota > Paenarthrobacter)
Projected from a reference pathway through KEGG orthologs, so not all of it need apply to this organism.
Only part of this genome's gene assignments is listed here.

## Reactions
- 3-Cyano-L-alanine => gamma-Glutamyl-beta-cyanoalanine. 3-Cyano-L-alanine + L-Glutamate <=> gamma-Glutamyl-beta-cyanoalanine + H2O (R03970, EC 2.3.2.2). Catalysed by gamma-glutamyltranspeptidase / glutathione hydrolase: ggt (JMY29_16700).
- 3-Aminopropiononitrile => gamma-Glutamyl-beta-aminopropiononitrile. 3-Aminopropiononitrile + L-Glutamate <=> gamma-Glutamyl-beta-aminopropiononitrile + H2O (R03971, EC 2.3.2.2). Catalysed by gamma-glutamyltranspeptidase / glutathione hydrolase: ggt.
- Dhurrin => (S)-4-Hydroxymandelonitrile. Dhurrin + H2O <=> (S)-4-Hydroxymandelonitrile + beta-D-Glucose (R10035, EC 3.2.1.21). Catalysed by beta-glucosidase: JMY29_19475, JMY29_20755; beta-glucosidase: JMY29_14215.
- Prunasin => Mandelonitrile. Prunasin + H2O <=> Mandelonitrile + D-Glucose (R02558, EC 3.2.1.21). Catalysed by beta-glucosidase: JMY29_19475, JMY29_20755; beta-glucosidase: JMY29_14215.
- Amygdalin => Prunasin. Prunasin + D-Glucose <=> Amygdalin + H2O (R02985, EC 3.2.1.21). Catalysed by beta-glucosidase: JMY29_19475, JMY29_20755; beta-glucosidase: JMY29_14215.
- Lotaustralin => (2R)-2-Hydroxy-2-methylbutanenitrile. Lotaustralin + H2O <=> (2R)-2-Hydroxy-2-methylbutanenitrile + beta-D-Glucose (R10039, EC 3.2.1.21). Catalysed by beta-glucosidase: JMY29_19475, JMY29_20755; beta-glucosidase: JMY29_14215.
- Linamarin => Acetone cyanohydrin. Linamarin + H2O <=> Acetone cyanohydrin + beta-D-Glucose (R10040, EC 3.2.1.21). Catalysed by beta-glucosidase: JMY29_19475, JMY29_20755; beta-glucosidase: JMY29_14215.

The pathway described above: Cyanoamino acid metabolism - Paenarthrobacter nicotinovorans
KEGG pathway pnv00460
Class: Metabolism > Metabolism of other amino acids
